A KEGG organism pathway
Organism: Mycobacterium paraintracellulare (Prokaryotes > Bacteria > Actinomycetota > Mycobacterium)
Genes are placed on KEGG's reference pathway by orthology. The organism may not use every step.

Reaction sequence 1
(1) alpha-D-Glucose => alpha-D-Glucose 6-phosphate. ATP + alpha-D-Glucose <=> ADP + alpha-D-Glucose 6-phosphate (R01786, EC 2.7.1.2). Catalysed by glucokinase: OCQ_45190. Alternatively: Polyphosphate + alpha-D-Glucose <=> Polyphosphate + alpha-D-Glucose 6-phosphate (R02189, EC 2.7.1.63). Catalysed by polyphosphate glucokinase: OCQ_35460.
(2) alpha-D-Glucose 6-phosphate <=> D-Fructose 6-phosphate (R13199, EC 5.3.1.9). Catalysed by glucose-6-phosphate isomerase: OCQ_09490.
(3) D-Fructose 6-phosphate => D-Fructose 1,6-bisphosphate. ATP + D-Fructose 6-phosphate <=> ADP + D-Fructose 1,6-bisphosphate (R00756, EC 2.7.1.11). Catalysed by ATP-dependent phosphofructokinase / diphosphate-dependent phosphofructokinase: OCQ_37980.
(4) D-Fructose 1,6-bisphosphate <=> Glycerone phosphate + D-Glyceraldehyde 3-phosphate (R01068, EC 4.1.2.13). Catalysed by fructose-bisphosphate aldolase, class I: OCQ_52090; fructose-bisphosphate aldolase, class II: OCQ_47970.
(5) Glycerone phosphate <=> D-Glyceraldehyde 3-phosphate. D-Glyceraldehyde 3-phosphate <=> Glycerone phosphate (R01015, EC 5.3.1.1). Catalysed by triosephosphate isomerase (TIM): OCQ_33000.
(6) D-Glyceraldehyde 3-phosphate <=> 3-Phospho-D-glyceroyl phosphate. D-Glyceraldehyde 3-phosphate + Orthophosphate + NAD+ <=> 3-Phospho-D-glyceroyl phosphate + NADH + H+ (R01061, EC 1.2.1.12). Catalysed by glyceraldehyde 3-phosphate dehydrogenase (phosphorylating): OCQ_33020.
(7) 3-Phospho-D-glyceroyl phosphate <=> 3-Phospho-D-glycerate. ATP + 3-Phospho-D-glycerate <=> ADP + 3-Phospho-D-glyceroyl phosphate (R01512, EC 2.7.2.3). Catalysed by phosphoglycerate kinase: OCQ_33010.
(8) 3-Phospho-D-glycerate <=> 2-Phospho-D-glycerate. 2-Phospho-D-glycerate <=> 3-Phospho-D-glycerate (R01518, EC 5.4.2.11). Catalysed by 2,3-bisphosphoglycerate-dependent phosphoglycerate mutase: OCQ_46590.
(9) 2-Phospho-D-glycerate <=> Phosphoenolpyruvate. 2-Phospho-D-glycerate <=> Phosphoenolpyruvate + H2O (R00658, EC 4.2.1.11). Catalysed by enolase 1/2/3: OCQ_10620.
(10) Phosphoenolpyruvate => Pyruvate. ATP + Pyruvate <=> ADP + Phosphoenolpyruvate (R00200, EC 2.7.1.40). Catalysed by pyruvate kinase: OCQ_30790.

Reaction sequence 2
(1) Oxaloacetate => Phosphoenolpyruvate. GTP + Oxaloacetate <=> GDP + Phosphoenolpyruvate + CO2 (R00431, EC 4.1.1.32). Catalysed by phosphoenolpyruvate carboxykinase (GTP): OCQ_49890. Alternatively: ITP + Oxaloacetate <=> IDP + Phosphoenolpyruvate + CO2 (R00726, EC 4.1.1.32). Catalysed by phosphoenolpyruvate carboxykinase (GTP): OCQ_49890.
(2) Phosphoenolpyruvate <=> 2-Phospho-D-glycerate. Reaction R00658 (OCQ_10620), as in step 9 of reaction sequence 1.
(3) 2-Phospho-D-glycerate <=> 3-Phospho-D-glycerate. Reaction R01518 (OCQ_46590), as in step 8 of reaction sequence 1.
(4) 3-Phospho-D-glycerate <=> 3-Phospho-D-glyceroyl phosphate. Reaction R01512 (OCQ_33010), as in step 7 of reaction sequence 1.
(5) 3-Phospho-D-glyceroyl phosphate <=> D-Glyceraldehyde 3-phosphate. Reaction R01061 (OCQ_33020), as in step 6 of reaction sequence 1.
(6) D-Glyceraldehyde 3-phosphate <=> Glycerone phosphate. Reaction R01015 (OCQ_33000), as in step 5 of reaction sequence 1.
(7) Glycerone phosphate + D-Glyceraldehyde 3-phosphate <=> D-Fructose 1,6-bisphosphate. Reaction R01068 (OCQ_52090, OCQ_47970), as in step 4 of reaction sequence 1.
(8) D-Fructose 1,6-bisphosphate => D-Fructose 6-phosphate. D-Fructose 1,6-bisphosphate + H2O <=> D-Fructose 6-phosphate + Orthophosphate (R00762, EC 3.1.3.11). Catalysed by fructose-1,6-bisphosphatase II: OCQ_11290; fructose-bisphosphatase: OCQ_41320.

Reaction sequence 3
(1) Pyruvate + Thiamin diphosphate => 2-(alpha-Hydroxyethyl)thiamine diphosphate. Pyruvate + Thiamin diphosphate <=> 2-(alpha-Hydroxyethyl)thiamine diphosphate + CO2 (R00014, EC 1.2.4.1). Catalysed by pyruvate dehydrogenase E1 component: OCQ_20940.
(2) 2-(alpha-Hydroxyethyl)thiamine diphosphate + Enzyme N6-(lipoyl)lysine <=> [Dihydrolipoyllysine-residue acetyltransferase] S-acetyldihydrolipoyllysine + Thiamin diphosphate (R03270, EC 1.2.4.1). Catalysed by pyruvate dehydrogenase E1 component: OCQ_20940.
(3) [Dihydrolipoyllysine-residue acetyltransferase] S-acetyldihydrolipoyllysine <=> Acetyl-CoA + Enzyme N6-(dihydrolipoyl)lysine. Acetyl-CoA + Enzyme N6-(dihydrolipoyl)lysine <=> CoA + [Dihydrolipoyllysine-residue acetyltransferase] S-acetyldihydrolipoyllysine (R02569, EC 2.3.1.12). Catalysed by pyruvate dehydrogenase E2 component (dihydrolipoyllysine-residue acetyltransferase): OCQ_21340.
* Alternative to steps 1-3: Pyruvate => Acetyl-CoA. Pyruvate + CoA + NAD+ <=> Acetyl-CoA + CO2 + NADH + H+ (R00209, EC 1.2.1.104). Catalysed by pyruvate dehydrogenase E1 component: OCQ_20940; dihydrolipoyl dehydrogenase: OCQ_46880; pyruvate dehydrogenase E2 component (dihydrolipoyllysine-residue acetyltransferase): OCQ_21340. Alternatively: 2 Reduced ferredoxin + Acetyl-CoA + CO2 + 2 H+ <=> 2 Oxidized ferredoxin + Pyruvate + CoA (R01196, EC 1.2.7.11). Catalysed by 2-oxoglutarate/2-oxoacid ferredoxin oxidoreductase subunit alpha: OCQ_15420; 2-oxoglutarate/2-oxoacid ferredoxin oxidoreductase subunit beta: OCQ_15430.
(4) Enzyme N6-(dihydrolipoyl)lysine <=> Enzyme N6-(lipoyl)lysine. Enzyme N6-(dihydrolipoyl)lysine + NAD+ <=> Enzyme N6-(lipoyl)lysine + NADH + H+ (R07618, EC 1.8.1.4). Catalysed by dihydrolipoyl dehydrogenase: OCQ_46880.

Further reactions
* alpha-D-Glucose <=> beta-D-Glucose (R01602, EC 5.1.3.3). Catalysed by aldose 1-epimerase: OCQ_48110.
* beta-D-Glucose => beta-D-Glucose 6-phosphate. ATP + beta-D-Glucose <=> ADP + beta-D-Glucose 6-phosphate (R01600, EC 2.7.1.2). Catalysed by glucokinase: OCQ_45190.
* beta-D-Glucose => beta-D-Glucose 6-phosphate. Polyphosphate + beta-D-Glucose <=> Polyphosphate + beta-D-Glucose 6-phosphate (R02187, EC 2.7.1.63). Catalysed by polyphosphate glucokinase: OCQ_35460.
* alpha-D-Glucose 6-phosphate <=> beta-D-Glucose 6-phosphate (R02739, EC 5.3.1.9). Catalysed by glucose-6-phosphate isomerase: OCQ_09490.
* alpha-D-Glucose 6-phosphate <=> beta-D-Fructose 6-phosphate (R02740, EC 5.3.1.9). Catalysed by glucose-6-phosphate isomerase: OCQ_09490.
* D-Fructose 6-phosphate <=> D-Fructose 1,6-bisphosphate. Diphosphate + D-Fructose 6-phosphate <=> Orthophosphate + D-Fructose 1,6-bisphosphate (R00764, EC 2.7.1.90). Catalysed by ATP-dependent phosphofructokinase / diphosphate-dependent phosphofructokinase: OCQ_37980.
* Pyruvate <=> Phosphoenolpyruvate. ATP + Pyruvate + H2O <=> AMP + Phosphoenolpyruvate + Orthophosphate (R00199, EC 2.7.9.2). Catalysed by pyruvate, water dikinase: OCQ_16790, OCQ_27810, OCQ_27880.
* Pyruvate <=> Phosphoenolpyruvate. ATP + Pyruvate + Orthophosphate <=> AMP + Phosphoenolpyruvate + Diphosphate (R00206, EC 2.7.9.1). Catalysed by pyruvate, orthophosphate dikinase: OCQ_11600, OCQ_16820.
* Acetate => Acetyl-CoA. ATP + Acetate + CoA <=> AMP + Diphosphate + Acetyl-CoA (R00235, EC 6.2.1.1). Catalysed by acetyl-CoA synthetase: OCQ_04080.
* Acetaldehyde <=> Acetate. Acetaldehyde + NAD+ + H2O <=> Acetate + NADH + H+ (R00710, EC 1.2.1.3). Catalysed by aldehyde dehydrogenase (NAD+): OCQ_06200, OCQ_08280, OCQ_11820, OCQ_12480, OCQ_14770, OCQ_16620, OCQ_17710, OCQ_20420, OCQ_28090, OCQ_28270, OCQ_29170, OCQ_35100, OCQ_49670, OCQ_50730, OCQ_51300.
* Acetaldehyde <=> Acetate. Acetaldehyde + NADP+ + H2O <=> Acetate + NADPH + H+ (R00711, EC 1.2.1.-). Catalysed by aldehyde dehydrogenase: OCQ_46920.
* Ethanol <=> Acetaldehyde. Ethanol + NADP+ <=> Acetaldehyde + NADPH + H+ (R00746, EC 1.1.1.2). Catalysed by alcohol dehydrogenase (NADP+): OCQ_38590.
* Ethanol <=> Acetaldehyde. Ethanol + NAD+ <=> Acetaldehyde + NADH + H+ (R00754, EC 1.1.1.1). Catalysed by S-(hydroxymethyl)glutathione dehydrogenase / alcohol dehydrogenase: OCQ_06130, OCQ_19730; alcohol dehydrogenase, propanol-preferring: OCQ_25430.
* D-Glucose 1-phosphate <=> alpha-D-Glucose 6-phosphate (R00959, EC 5.4.2.2). Catalysed by phosphoglucomutase: OCQ_39260.

Compounds on the reference map, across all species
Pyruvate; Acetyl-CoA; D-Glucose; Acetate; Oxaloacetate; Thiamin diphosphate; Phosphoenolpyruvate; Acetaldehyde; D-Fructose 6-phosphate; D-Glucose 1-phosphate; Glycerone phosphate; D-Glyceraldehyde 3-phosphate; (S)-Lactate; 3-Phospho-D-glycerate; beta-D-Glucose; 3-Phospho-D-glyceroyl phosphate; alpha-D-Glucose; D-Fructose 1,6-bisphosphate; Ethanol; 2-Phospho-D-glycerate; alpha-D-Glucose 6-phosphate; 2,3-Bisphospho-D-glycerate; beta-D-Glucose 6-phosphate; Salicin; 2-(alpha-Hydroxyethyl)thiamine diphosphate; Arbutin; Arbutin 6-phosphate; Salicin 6-phosphate; Enzyme N6-(lipoyl)lysine; Enzyme N6-(dihydrolipoyl)lysine; [Dihydrolipoyllysine-residue acetyltransferase] S-acetyldihydrolipoyllysine

This pathway is Glycolysis / Gluconeogenesis - Mycobacterium paraintracellulare.
KEGG pathway mir00010
Class: Metabolism > Carbohydrate metabolism

Glycolysis is the process of converting glucose into pyruvate and generating small amounts of ATP (energy) and NADH (reducing power). It is a central pathway that produces important precursor metabolites: six-carbon compounds of glucose-6P and fructose-6P and three-carbon compounds of glycerone-P, glyceraldehyde-3P, glycerate-3P, phosphoenolpyruvate, and pyruvate. Acetyl-CoA, another important precursor metabolite, is produced by oxidative decarboxylation of pyruvate. When the enzyme genes of this pathway are examined in completely sequenced genomes, the reaction steps of three-carbon compounds from glycerone-P to pyruvate form a conserved core module, which is found in almost all organisms and which sometimes contains operon structures in bacterial genomes. Gluconeogenesis is a synthesis pathway of glucose from noncarbohydrate precursors. It is essentially a reversal of glycolysis with minor variations of alternative paths.

Modules complete in this genome
* Glycolysis, core module involving three-carbon compounds (M00002)
* Gluconeogenesis, oxaloacetate => fructose-6P (M00003)
* Glycolysis (Embden-Meyerhof pathway), glucose => pyruvate (M00001)
* Pyruvate oxidation, pyruvate => acetyl-CoA (M00307)

Related pathways
* Citrate cycle (TCA cycle); Pentose phosphate pathway; Starch and sucrose metabolism; Pyruvate metabolism; Propanoate metabolism
